glycine betaine biosynthesis III (plants)

Organism: Oryza barthii
Source: ObarthiiCyc enzyme list, placed on PMN pathways by enzyme name (computationally predicted pathway/genome database)

Reaction steps:
1. choline + dioxygen + 2 reduced ferredoxin [iron-sulfur] cluster + 2 H+ => betaine aldehyde hydrate + H2O + 2 oxidized ferredoxin [iron-sulfur] cluster (EC 1.14.15.7; RXN1F-357)
   enzyme: choline monooxygenase, encoded by OBART06G26220
2. betaine aldehyde hydrate <=> betaine aldehyde + H2O (RXN-6268; spontaneous)
3. betaine aldehyde + NAD+ + H2O => 2 H+ + glycine betaine + NADH (EC 1.2.1.8; BADH-RXN)
   enzyme: betaine aldehyde dehydrogenase, encoded by OBART08G15140, OBART04G15230

Genes (3): OBART06G26220, OBART08G15140, badh1

Identifier: PWY1F-353
Synonyms: glycine betaine biosynthesis
Pathway class: Betaine Biosynthesis
Linked pathways: choline -> choline biosynthesis I
Evidence in the reference record: computational

Summary (from the reference record of this pathway):
General background Glycine betaine (N,N,N-trimethylglycine) is a very efficient osmolyte found in a wide range of bacteria and plants, where it is accumulated at high cytoplasmic concentrations in response to osmotic stress, to act as an osmoprotectant. In addition to its osmoprotectant activity, glycine betaine is also a potent protectant against mutagenic compounds [PMID 12730887, 15802867] and radiation-induced damage [PMID 12841603]. Glycine betaine can either be taken up directly from the environment, or synthesized. A common biosynthesis pathway for glycine betaine is from choline, utilizing a two-step pathway with betaine aldehyde as intermediate. This pathway is conserved in bacteria and plants, but shows divergence in the enzymes involved. Gram-negative bacteria, Gram-positive bacteria and higher plants all use a betaine aldehyde dehydrogenase (EC 1.2.1.8) to catalyze the conversion of betaine aldehyde to glycine betaine. The choline-to-betaine aldehyde reaction, however, is divergent: Gram-negative bacteria such as E. coli, Pseudomonas aeruginosa, and Synorhizobium meliloti utilize a choline dehydrogenase (EC 1.1.99.1) (see glycine betaine biosynthesis I (Gram-negative bacteria)), Gram-positive bacteria, such as Bacillus subtilis, use an alcohol dehydrogenase (EC 1.1.1.1) (see glycine betaine biosynthesis II (Gram-positive bacteria)), while high plants use a choline monooxygenase (EC 1.14.15.7) (this pathway). Certain Gram-positive bacteria, such as Arthrobacter pascens and Arthrobacter globiformis, as well as the fungus Cylindrocarpon didymun, use yet another enzyme to catalyze this conversion: they use a soluble choline oxidase that catalyzes both steps (see choline degradation II). There exists at least one more variation for the synthesis of glycine betaine, which is found in several halotolerant bacteria. The pathway was found in Halorhodospira halochloris (previously known as Ectothiorhodospira halochloris) and several other organisms, which synthesize glycine betaine from glycine through a series of methylation reactions [PMID 10896953] (see glycine betaine biosynthesis IV (from glycine)). However, since methylation reactions are among the most energy-consuming processes in nature (the regeneration of one active methyl group of S-adenosylmethionine costs the cell 12 ATP equivalents), it is not surprising that this pathway is less common. About this pathway Glycine betain biosynthesis in plants differs from that in bacteria and animal. Plants convert choline to betaine aldehyde by the activity of choline monooxygenase, a Rieske type iron-sulfur-containing enzyme, whereas bacteria and animals catalyze this reaction utilizing either choline dehydrogenase or choline oxidase. The two enzymes of this pathway have been characterized in plants including spinach and sugar beet. Arabidopsis is generally considered a non-glycine betaine accumulating plant [PMID 12192001], yet data suggests the endogenous glycine betaine level can be induced by cold acclimation and water stress [PMID 11378169].
